Peroxisome - Streptomyces broussonetiae
KEGG pathway sbro04146
Organism: Streptomyces broussonetiae (Prokaryotes > Bacteria > Actinomycetota > Streptomyces)
Projected from a reference pathway through KEGG orthologs, so not all of it need apply to this organism.
Only part of this genome's gene assignments is listed here.
Class: Cellular Processes > Transport and catabolism

[Genes]
  GQF42_37510: FAD-dependent oxidoreductase [K00273; EC 1.4.3.3]
  GQF42_40540: alkyldihydroxyacetonephosphate synthase [K00803; EC 2.5.1.26]
  GQF42_17575: hydroxymethylglutaryl-CoA lyase [K01640; EC 4.1.3.4]
  GQF42_37465: CoA transferase [K01796; EC 5.1.99.4]
  GQF42_04980: long-chain-fatty-acid---CoA ligase [K01897; EC 6.2.1.3]
  GQF42_06245: long-chain-fatty-acid---CoA ligase [K01897; EC 6.2.1.3]
  GQF42_11180: long-chain-fatty-acid---CoA ligase [K01897; EC 6.2.1.3]
  GQF42_13650: long-chain-fatty-acid---CoA ligase [K01897; EC 6.2.1.3]
  GQF42_15910: long-chain-fatty-acid---CoA ligase [K01897; EC 6.2.1.3]
  GQF42_25445: long-chain-fatty-acid---CoA ligase [K01897; EC 6.2.1.3]
  GQF42_33760: long-chain-fatty-acid---CoA ligase [K01897; EC 6.2.1.3]
  GQF42_34815: long-chain-fatty-acid---CoA ligase [K01897; EC 6.2.1.3]
  GQF42_37830: long-chain-fatty-acid---CoA ligase [K01897; EC 6.2.1.3]
  GQF42_43205: catalase [K03781; EC 1.11.1.6]
  GQF42_16845: superoxide dismutase [K04564; EC 1.15.1.1]
